A KEGG organism pathway
Organism: Candidatus Nanogingivalaceae bacterium JCVI_28_bin.11 (Prokaryotes > Bacteria > Bacteria incertae sedis > unclassified Nanogingivalaceae)
The steps and any description are KEGG's general ones. This genome's genes are matched to them by orthology.
Only part of this genome's gene assignments is listed here.

## Reactions
- L-Tyrosine => L-Tyrosyl-tRNA(Tyr). ATP + L-Tyrosine + tRNA(Tyr) <=> AMP + Diphosphate + L-Tyrosyl-tRNA(Tyr) (R02918, EC 6.1.1.1). Catalysed by tyrosyl-tRNA synthetase: tyrS (HXK95_002100).
- L-Arginine => L-Arginyl-tRNA(Arg). ATP + L-Arginine + tRNA(Arg) <=> AMP + Diphosphate + L-Arginyl-tRNA(Arg) (R03646, EC 6.1.1.19). Catalysed by arginyl-tRNA synthetase: argS (HXK95_002865).
- L-Asparaginyl-tRNA(Asn) => L-Aspartyl-tRNA(Asn). L-Asparaginyl-tRNA(Asn) + L-Glutamate + Orthophosphate + ADP <=> L-Aspartyl-tRNA(Asn) + L-Glutamine + ATP + H2O (R04212, EC 6.3.5.6). Catalysed by aspartyl-tRNA(Asn)/glutamyl-tRNA(Gln) amidotransferase subunit A: gatA (HXK95_002125); aspartyl-tRNA(Asn)/glutamyl-tRNA(Gln) amidotransferase subunit B: gatB (HXK95_002115); aspartyl-tRNA(Asn)/glutamyl-tRNA(Gln) amidotransferase subunit C: gatC (HXK95_002130).
- L-Cysteine => L-Cysteinyl-tRNA(Cys). ATP + L-Cysteine + tRNA(Cys) <=> AMP + Diphosphate + L-Cysteinyl-tRNA(Cys) (R03650, EC 6.1.1.16). Catalysed by cysteinyl-tRNA synthetase: cysS (HXK95_001405).
- Glutaminyl-tRNA => L-Glutamyl-tRNA(Gln). Glutaminyl-tRNA + L-Glutamate + Orthophosphate + ADP <=> L-Glutamyl-tRNA(Gln) + L-Glutamine + ATP + H2O (R03905, EC 6.3.5.7). Catalysed by aspartyl-tRNA(Asn)/glutamyl-tRNA(Gln) amidotransferase subunit A: gatA; aspartyl-tRNA(Asn)/glutamyl-tRNA(Gln) amidotransferase subunit B: gatB; aspartyl-tRNA(Asn)/glutamyl-tRNA(Gln) amidotransferase subunit C: gatC.
- Glycine => Glycyl-tRNA(Gly). ATP + Glycine + tRNA(Gly) <=> AMP + Diphosphate + Glycyl-tRNA(Gly) (R03654, EC 6.1.1.14). Catalysed by glycyl-tRNA synthetase: HXK95_001040.
- L-Histidine => L-Histidyl-tRNA(His). ATP + L-Histidine + tRNA(His) <=> AMP + Diphosphate + L-Histidyl-tRNA(His) (R03655, EC 6.1.1.21). Catalysed by histidyl-tRNA synthetase: hisS (HXK95_002605).
- L-Isoleucine => L-Isoleucyl-tRNA(Ile). ATP + L-Isoleucine + tRNA(Ile) <=> AMP + Diphosphate + L-Isoleucyl-tRNA(Ile) (R03656, EC 6.1.1.5). Catalysed by isoleucyl-tRNA synthetase: ileS (HXK95_000780).
- L-Leucine => L-Leucyl-tRNA. ATP + L-Leucine + tRNA(Leu) <=> AMP + Diphosphate + L-Leucyl-tRNA (R03657, EC 6.1.1.4). Catalysed by leucyl-tRNA synthetase: leuS (HXK95_002565).
- L-Methionine => L-Methionyl-tRNA. ATP + L-Methionine + tRNA(Met) <=> AMP + Diphosphate + L-Methionyl-tRNA (R03659, EC 6.1.1.10). Catalysed by methionyl-tRNA synthetase: metG (HXK95_001270).
- L-Methionyl-tRNA + 10-Formyltetrahydrofolate <=> Tetrahydrofolate + N-Formylmethionyl-tRNA (R03940, EC 2.1.2.9). Catalysed by methionyl-tRNA formyltransferase: fmt (HXK95_000655).
- L-Phenylalanine => L-Phenylalanyl-tRNA(Phe). ATP + L-Phenylalanine + tRNA(Phe) <=> AMP + Diphosphate + L-Phenylalanyl-tRNA(Phe) (R03660, EC 6.1.1.20). Catalysed by phenylalanyl-tRNA synthetase beta chain: pheT (HXK95_002825).
- L-Serine => L-Seryl-tRNA(Ser). ATP + L-Serine + tRNA(Ser) <=> AMP + Diphosphate + L-Seryl-tRNA(Ser) (R03662, EC 6.1.1.11). Catalysed by seryl-tRNA synthetase: serS (HXK95_000890).
- L-Threonine => L-Threonyl-tRNA(Thr). ATP + L-Threonine + tRNA(Thr) <=> AMP + Diphosphate + L-Threonyl-tRNA(Thr) (R03663, EC 6.1.1.3). Catalysed by threonyl-tRNA synthetase: thrS (HXK95_000490).
- L-Tryptophan => L-Tryptophanyl-tRNA(Trp). ATP + L-Tryptophan + tRNA(Trp) <=> AMP + Diphosphate + L-Tryptophanyl-tRNA(Trp) (R03664, EC 6.1.1.2). Catalysed by tryptophanyl-tRNA synthetase: trpS (HXK95_001735).
- L-Aspartate => L-Aspartyl-tRNA(Asp). tRNA(Asp) + L-Aspartate + ATP <=> L-Aspartyl-tRNA(Asp) + Diphosphate + AMP (R05577, EC 6.1.1.12). Catalysed by aspartyl-tRNA synthetase: aspS (HXK95_003185).
- L-Glutamate => L-Glutamyl-tRNA(Glu). tRNA(Glu) + L-Glutamate + ATP <=> L-Glutamyl-tRNA(Glu) + Diphosphate + AMP (R05578, EC 6.1.1.17). Catalysed by glutamyl-tRNA synthetase: gltX (HXK95_002335).
- L-Serine => L-Seryl-tRNA(Sec). ATP + L-Serine + tRNA(Sec) <=> AMP + Diphosphate + L-Seryl-tRNA(Sec) (R08218, EC 6.1.1.11). Catalysed by seryl-tRNA synthetase: serS.

The pathway described above: Aminoacyl-tRNA biosynthesis - Candidatus Nanogingivalaceae bacterium JCVI_28_bin.11
KEGG pathway nbj00970
Class: Genetic Information Processing > Translation
